Organism: Triticum dicoccoides
Source: MapMan bin assignment (PLAZA 5.0)

Genes assigned to this bin (2):
- TRIDC5AG027040
- TRIDC5BG028160

MapMan bin: Protein biosynthesis > translation elongation > eEF2 mRNA-translocation factor activity > regulatory eEF2 diphthamide-modification > diphthine methyl ester synthase (DPH5)
Identifier: 17.5.2.2.5
Parent bin: Protein biosynthesis > translation elongation > eEF2 mRNA-translocation factor activity > regulatory eEF2 diphthamide-modification
